Organism: Mumia flava. Proteins placed by automatic annotation (unreviewed entries).

Member. Genes: CLV56_0089 (A0A0B2BD55)
  a CDP-1,2-diacyl-sn-glycerol + 1D-myo-inositol 3-phosphate = a 1,2-diacyl-sn-glycero-3-phospho-(1D-myo-inositol-3-phosphate) + CMP + H(+) [RHEA:60504]
  1,2-di-(9Z-octadecenoyl)-sn-glycero-3-cytidine-5'-diphosphate + 1D-myo-inositol 3-phosphate = 1,2-di-(9Z-octadecenoyl)-sn-glycero-3-phospho-(1D-myo-inositol-3-phosphate) + CMP + H(+) [RHEA:61216]

Pathway: phosphatidylinositol phosphate biosynthesis (phospholipid metabolism) in Mumia flava.
